Organism: Zea mays Ki11
Source: MaizeGDB_E2P2_Ki11 E2P2 pathway table (computationally predicted pathway/genome database)
The source copy stores no step order; order and directions below are inferred from shared metabolites.

Reaction steps:
1. ATP + acetyl-CoA + hydrogen carbonate => ADP + phosphate + malonyl-CoA + H+ (EC 6.4.1.2)
   enzyme: acetyl-CoA carboxylase, encoded by Zm00030ab029040, Zm00030ab086090, Zm00030ab225360, Zm00030ab277760, Zm00030ab323850, Zm00030ab423670, Zm00030ab443890
2. an acetyl-[acp] + a malonyl-[acp] + H+ => a soluble [acyl-carrier protein] + an acetoacetyl-[acp] + CO2 (EC 2.3.1.41, 2.3.1.179)
   enzyme: beta-ketoacyl-[acyl-carrier-protein] synthase I, encoded by Zm00030ab109240, Zm00030ab329610, Zm00030ab395220

Genes (10): Zm00030ab029040, Zm00030ab086090, Zm00030ab225360, Zm00030ab277760, Zm00030ab323850, Zm00030ab423670, Zm00030ab443890, Zm00030ab109240, Zm00030ab329610, Zm00030ab395220

The pathway described above is: octanoyl-[acyl-carrier protein] biosynthesis (mitochondria, yeast)

Identifier: PWY-7388
Synonyms: octanoyl-ACP biosynthesis (mitochondria, yeast)
Pathway class: Fatty Acid Biosynthesis
Evidence in the reference record: computational
